3-deoxy-D-manno-octulosonate biosynthesis in Spirosoma endbachense

Class: Carbohydrate biosynthesis. Proteins placed by automatic annotation (unreviewed entries).

Sub-pathway: 3-deoxy-D-manno-octulosonate from D-ribulose 5-phosphate
Step 2 of 3: 3-deoxy-8-phosphooctulonate synthase (EC 2.5.1.55). Genes: kdsA (GJR95_33330, A0A6P1W3X5)
  D-arabinose 5-phosphate + phosphoenolpyruvate + H2O = 3-deoxy-alpha-D-manno-2-octulosonate-8-phosphate + phosphate [RHEA:14053]
